UMP biosynthesis via salvage pathway in Ilumatobacter fluminis

Class: Pyrimidine metabolism. Proteins placed by automatic annotation (unreviewed entries).

Sub-pathway: UMP from uridine
Step 1 of 1: uridine/cytidine kinase (EC 2.7.1.48). Genes: udk (BDK89_0390, A0A4R7HV72)
  uridine + ATP = UMP + ADP + H(+) [RHEA:16825]
  cytidine + ATP = CMP + ADP + H(+) [RHEA:24674]

Sub-pathway: uracil from uridine (phosphorylase route)
Step 1 of 1: uridine phosphorylase (EC 2.4.2.3); pyrimidine-nucleoside phosphorylase (EC 2.4.2.2). Genes: BDK89_1843 (A0A4R7I096)
  uridine + phosphate = alpha-D-ribose 1-phosphate + uracil [RHEA:24388]

Sub-pathway: UMP from uracil
Step 1 of 1: uracil phosphoribosyltransferase (EC 2.4.2.9). Genes: BDK89_1115 (A0A4R7HZF0)
  UMP + diphosphate = 5-phospho-alpha-D-ribose 1-diphosphate + uracil [RHEA:13017]
